Atrazine degradation - Talaromyces marneffei
KEGG pathway tmf00791
Organism: Talaromyces marneffei (Eukaryotes > Fungi > Ascomycetes > Eurotiomycetes)
Projected from a reference pathway through KEGG orthologs, so not all of it need apply to this organism.
Class: Metabolism > Xenobiotics biodegradation and metabolism

Reactions
  Cyanamide => Urea. Urea <=> Cyanamide + H2O (R00778, EC 4.2.1.69). Catalysed by cyanamide hydratase: EYB26_005475.
  Urea => CO2. Urea + H2O <=> CO2 + 2 Ammonia (R00131, EC 3.5.1.5). Catalysed by urease: EYB26_008255.
  Urea => Urea-1-carboxylate. ATP + Urea + HCO3- <=> ADP + Orthophosphate + Urea-1-carboxylate (R00774, EC 6.3.4.6). Catalysed by urea/guanidine carboxylase: EYB26_008437.
  Urea => HCO3-. Urea + 2 H2O <=> HCO3- + 2 Ammonia (R13420, EC 3.5.1.5). Catalysed by urease: EYB26_008255.
  ATP + Guanidine + HCO3- <=> ADP + Orthophosphate + Carboxyguanidine (R13626, EC 6.3.4.26). Catalysed by urea/guanidine carboxylase: EYB26_008437.
